Organism: Tripterygium wilfordii
Source: MapMan bin assignment (PLAZA 5.0)

Genes assigned to this bin (2):
- TWI38G1119
- TWI63G0578

MapMan bin: RNA processing > mRNA silencing > miRNA/siRNA methyltransferase (HEN1)
Identifier: 16.9.3
Parent bin: RNA processing > mRNA silencing
